Wybutosine-tRNA(Phe) biosynthesis in Ursus maritimus

Class: tRNA modification. Proteins placed by automatic annotation (unreviewed entries).

Member: tRNA 4-demethylwyosine synthase (AdoMet-dependent) (EC 4.1.3.44). Genes: LOC103670173 (A0A384CPQ4)
  N(1)-methylguanosine(37) in tRNA(Phe) + pyruvate + S-adenosyl-L-methionine = 4-demethylwyosine(37) in tRNA(Phe) + 5'-deoxyadenosine + L-methionine + CO2 + H2O [RHEA:36347]
Member: tRNA(Phe) 7-[(3-amino-3-carboxypropyl)-4-demethylwyosine(37)-N(4)]-methyltransferase (EC 2.1.1.282). Genes: TYW3 (A0A384C267)
  4-demethyl-7-[(3S)-3-amino-3-carboxypropyl]wyosine(37) in tRNA(Phe) + S-adenosyl-L-methionine = 7-[(3S)-3-amino-3-carboxypropyl]wyosine(37) in tRNA(Phe) + S-adenosyl-L-homocysteine + H(+) [RHEA:36635]
Member: tRNA(Phe) [7-(3-amino-3-carboxypropyl)wyosine(37)-O]-methyltransferase (EC 2.1.1.290); tRNA(Phe) {7-[3-amino-3-(methoxycarbonyl)propyl]wyosine(37)-N}-methoxycarbonyltransferase (EC 2.3.1.231). Genes: LCMT2 (A0A384D0X5)
  7-[(3S)-3-amino-3-carboxypropyl]wyosine(37) in tRNA(Phe) + S-adenosyl-L-methionine = 7-[(3S)-(3-amino-3-methoxycarbonyl)propyl]wyosine(37) in tRNA(Phe) + S-adenosyl-L-homocysteine [RHEA:36903]
  7-[(3S)-(3-amino-3-methoxycarbonyl)propyl]wyosine(37) in tRNA(Phe) + S-adenosyl-L-methionine + CO2 = wybutosine(37) in tRNA(Phe) + S-adenosyl-L-homocysteine + 2 H(+) [RHEA:37119]
